Organism: Petunia axillaris
Source: MapMan bin assignment (PLAZA 5.0)

Genes assigned to this bin (1):
- Peaxi162Scf00765g00014

MapMan bin: RNA processing > organelle machinery > pre-mRNA splicing > mitochondrial RNA splicing > splicing factor (SLO3)
Identifier: 16.11.4.2.6
Parent bin: RNA processing > organelle machinery > pre-mRNA splicing > mitochondrial RNA splicing
